Organism: Salibacterium salarium. Proteins placed by automatic annotation (unreviewed entries).

Sub-pathway: dUMP from dCTP
Step 1 of 1: dCTP deaminase (dUMP-forming) (EC 3.5.4.30). Genes: dcd (D7Z54_21865, A0A3R9PI34), dcd (D7Z54_31550, A0A428MTB7)
  dCTP + 2 H2O = dUMP + NH4(+) + diphosphate [RHEA:19205]

Pathway: dUMP biosynthesis (pyrimidine metabolism) in Salibacterium salarium.
